Pathway: Homologous recombination - Candidatus Electrothrix communis
KEGG pathway ecom03440
Organism: Candidatus Electrothrix communis (Prokaryotes > Bacteria > Thermodesulfobacteriota > Electrothrix)
The steps and any description are KEGG's general ones. This genome's genes are matched to them by orthology.
Class: Genetic Information Processing > Replication and repair

Homologous recombination (HR) is essential for the accurate repair of DNA double-strand breaks (DSBs), potentially lethal lesions. HR takes place in the late S-G2 phase of the cell cycle and involves the generation of a single-stranded region of DNA, followed by strand invasion, formation of a Holliday junction, DNA synthesis using the intact strand as a template, branch migration and resolution. It is investigated that RecA/Rad51 family proteins play a central role. The breast cancer susceptibility protein Brca2 and the RecQ helicase BLM (Bloom syndrome mutated) are tumor suppressors that maintain genome integrity, at least in part, through HR.

[Genes]
* recJ (QTN59_04905): single-stranded-DNA-specific exonuclease RecJ [K07462; EC 3.1.-.-]
* QTN59_09645: single-stranded DNA-binding protein [K03111]
* recO (QTN59_18540): DNA repair protein RecO [K03584]
* recR (QTN59_16630): recombination mediator RecR [K06187]
* recA (QTN59_20520): recombinase RecA [K03553]
* polA (QTN59_13500): DNA polymerase I [K02335; EC 2.7.7.7]
* ruvA (QTN59_13375): Holliday junction branch migration protein RuvA [K03550]
* ruvB (QTN59_13370): Holliday junction branch migration DNA helicase RuvB [K03551; EC 5.6.2.4]
* ruvC (QTN59_12545): crossover junction endodeoxyribonuclease RuvC [K01159; EC 3.1.21.10]
* QTN59_01380: ATP-binding protein [K03655; EC 5.6.2.4]
* QTN59_01400: putative DNA binding domain-containing protein [K03655; EC 5.6.2.4]
* QTN59_07775: putative DNA binding domain-containing protein [K03655; EC 5.6.2.4]
* QTN59_08875: ATP-binding protein [K03655; EC 5.6.2.4]
* QTN59_11850: putative DNA binding domain-containing protein [K03655; EC 5.6.2.4]
* QTN59_15370: UvrD-helicase domain-containing protein [K03582; EC 3.1.11.5]
* recC (QTN59_12525): exodeoxyribonuclease V subunit gamma [K03583; EC 3.1.11.5]
* recD (QTN59_15855): exodeoxyribonuclease V subunit alpha [K03581; EC 3.1.11.5]
* QTN59_20815: AAA family ATPase [K03581; EC 3.1.11.5]
* dnaE (QTN59_14065): DNA polymerase III subunit alpha [K02337; EC 2.7.7.7]
* dnaN (QTN59_15340): DNA polymerase III subunit beta [K02338; EC 2.7.7.7]
* dnaX (QTN59_16620): DNA polymerase III subunit gamma/tau [K02343; EC 2.7.7.7]
* holB (QTN59_16850): DNA polymerase III subunit delta' [K02341; EC 2.7.7.7]
* QTN59_16785: 3'-5' exonuclease [K02342; EC 2.7.7.7]
* priA (QTN59_01780): primosomal protein N' [K04066; EC 5.6.2.4]
